Oxygen-dependent proline hydroxylation of Hypoxia-inducible Factor Alpha

Organism: Sus scrofa
Source: Reactome R-SSC-1234176; GO: cellular response to hypoxia (GO:0071456)

Inferred computationally, by protein orthology, from the curated human pathway; names of forms and residue numbers follow that pathway's proteins.

References, PMID: 11292862, 21335549, 17434750, 12615973, 18184961, 15247232, 15474027, 12538644, 11598268, 11292861, 12912907, 19208626, 12788921, 12351678

Parent pathway: Cellular response to hypoxia

Steps in order:

1. Nuclear PHD1,3 hydroxylates proline residues on HIF1A
Equation: 2 2OG + 2 O2 + HIF1A → 2 CO2 + 2xHP-HIF1A + 2 SUCCA
Takes place in: nucleoplasm
Enzyme or catalyst: EGLN3:AscH-:Fe2+, peptidyl-proline 4-dioxygenase activity
Where:
  2OG = 2-oxoglutarate(2-)
  2xHP-HIF1A: with monohydroxylated proline at 402, monohydroxylated proline at 564
  SUCCA = succinate(2-)
  EGLN3:AscH-:Fe2+ = complex of AscH-, Fe2+, EGLN3
  AscH- = L-ascorbate
References, PMID: 11598268, 11292862, 21335549, 17434750, 11292861, 12615973, 12912907, 15247232, 15474027, 12788921, 12351678
Followed by: step 3

2. Nuclear PHD1,3 hydroxylates proline residues on HIF3A
Equation: HIF3A + 2OG + O2 → HP-HIF3A + CO2 + SUCCA
Takes place in: nucleoplasm
Enzyme or catalyst: EGLN3:AscH-:Fe2+, peptidyl-proline 4-dioxygenase activity
Where:
  HP-HIF3A: with monohydroxylated proline at 492
References, PMID: 12615973, 12788921, 12538644
Followed by: step 3

3. Nuclear VHL:EloB,C:CUL2:RBX1 binds hydroxyprolyl-HIF-alpha
Equation: hydroxyPro-HIF-alpha + VHL:EloB,C:CUL2:RBX1 → hydroxyPro-HIF-alpha:VHL:EloB,C:CUL2:RBX1
Takes place in: nucleoplasm
Where:
  hydroxyPro-HIF-alpha = any of 2xHP-EPAS1, 2xHP-HIF1A, HP-HIF3A
  2xHP-EPAS1: with monohydroxylated proline at 405, monohydroxylated proline at 531
  VHL:EloB,C:CUL2:RBX1 = complex of VBC Complex, RBX1, CUL2
  VBC Complex = complex of A0A8W4FIM7, Ghost homologue of VHL, ELOB
  hydroxyPro-HIF-alpha:VHL:EloB,C:CUL2:RBX1 = complex of hydroxyPro-HIF-alpha, VHL:EloB,C:CUL2:RBX1
References, PMID: 12101228, 10823831, 11292862, 12821933, 9122164, 11292861, 11358837, 11454738, 11024059, 11504942, 10944113, 10878807
Followed by: step 4

4. Nuclear VBC complex ubiquitinylates HIF-alpha
Equation: UBE2D1,2,3:Ubiquitin + hydroxyPro-HIF-alpha:VHL:EloB,C:CUL2:RBX1 → ub-HIF-alpha:VHL:EloB,C:CUL2:RBX1 + UBE2D1,2,3
Takes place in: nucleoplasm
Enzyme or catalyst: hydroxyPro-HIF-alpha:VHL:EloB,C:CUL2:RBX1, ubiquitin-protein transferase activity (EC 6.3.2.19)
Where:
  UBE2D1,2,3:Ubiquitin = complex of Ubiquitin, UBE2D1,2,3
  Ubiquitin = any of RPS27A(1-76), UBA52(1-76), UBC(1-76)
  UBE2D1,2,3 = any of UBE2D1, UBE2D2, UBE2D3
  ub-HIF-alpha:VHL:EloB,C:CUL2:RBX1 = complex of ub-hydroxyPro-HIF-alpha, VHL:EloB,C:CUL2:RBX1
  ub-hydroxyPro-HIF-alpha = complex of hydroxyPro-HIF-alpha, Ubiquitin
References, PMID: 12101228, 10973499, 10535940, 9891082, 11454738, 12538644, 10878807
Followed by: step 5

5. ub-hydroxyPro-HIF-alpha:VHL:EloB,C:CUL2:RBX1 translocates from the nucleus to the cytosol
Equation: ub-HIF-alpha:VHL:EloB,C:CUL2:RBX1 [nucleoplasm] → ub-hydroxyPro-HIF-alpha:VHL:EloB:EloC:CUL2:RBX1 [cytosol]
Where:
  ub-hydroxyPro-HIF-alpha:VHL:EloB:EloC:CUL2:RBX1 = complex of ub-hydroxyPro-HIF-alpha, RBX1-CUL2-EloB,C-VHL
  RBX1-CUL2-EloB,C-VHL = complex of CUL2, RBX1, VBC complex
  VBC complex = complex of A0A8W4FIM7, Ghost homologue of VHL, ELOB
References, PMID: 12101228, 16738327, 9891082
Followed by: step 10

6. Cytosolic PHD2,3 hydroxylates proline residues on HIF1A
Equation: 2 O2 + 2 2OG + HIF1A → 2 SUCCA + 2xHP-HIF1A + 2 CO2
Takes place in: cytosol
Enzyme or catalyst: PHD2,3:LIMD1,AJUBA,WTIP:VHL:EloB:EloC:CUL2:RBX1, peptidyl-proline 4-dioxygenase activity (active unit: PHD2,3)
Where:
  PHD2,3:LIMD1,AJUBA,WTIP:VHL:EloB:EloC:CUL2:RBX1 = complex of RBX1-CUL2-EloB,C-VHL, LIMD1,AJUBA,WTIP, PHD2,3
  LIMD1,AJUBA,WTIP = any of LIMD1, AJUBA, WTIP
  PHD2,3 = any of EGLN3:AscH-:Fe2+, EGLN1:AscH-:Fe2+
  EGLN1:AscH-:Fe2+ = complex of EGLN1, AscH-, Fe2+
References, PMID: 15652751, 11292862, 21335549, 17434750, 12615973, 15247232, 17182618, 15474027, 22286099, 18337469, 11598268, 11292861, 12912907, 12788921, 12351678, 15987702
Followed by: step 8

7. Cytosolic PHD2,3 hydroxylates proline residues on HIF3A
Equation: O2 + 2OG + HIF3A → SUCCA + HP-HIF3A + CO2
Takes place in: cytosol
Enzyme or catalyst: PHD2,3:LIMD1,AJUBA,WTIP:VHL:EloB:EloC:CUL2:RBX1, peptidyl-proline 4-dioxygenase activity (active unit: PHD2,3)
References, PMID: 12615973, 12788921, 12538644, 18337469
Followed by: step 8

8. Cytosolic VHL:EloB,C:CUL2:RBX1 binds hydroxyprolyl-HIF-alpha
Equation: hydroxyPro-HIF-alpha + PHD2,3:LIMD1,AJUBA,WTIP:VHL:EloB:EloC:CUL2:RBX1 → hydroxyPro-HIF-alpha:VHL:EloB,C:CUL2:RBX1:LIMD1,AJUBA,WTIP:PHD2,3
Takes place in: cytosol
Where:
  hydroxyPro-HIF-alpha:VHL:EloB,C:CUL2:RBX1:LIMD1,AJUBA,WTIP:PHD2,3 = complex of hydroxyPro-HIF-alpha, PHD2,3:LIMD1,AJUBA,WTIP:VHL:EloB:EloC:CUL2:RBX1
References, PMID: 10823831, 11292862, 12821933, 11292861, 11358837, 11454738, 11504942, 10944113, 22286099, 10878807
Followed by: step 9

9. Cytosolic VBC complex ubiquitinylates hydroxyprolyl-HIF-alpha
Equation: UBE2D1,2,3:Ubiquitin + hydroxyPro-HIF-alpha:VHL:EloB,C:CUL2:RBX1:LIMD1,AJUBA,WTIP:PHD2,3 → UBE2D1,2,3 + ub-hydroxyPro-HIF-alpha:VHL:EloB:EloC:CUL2:RBX1:LIMD1,AJUBA,WTIF:PHD2,3
Takes place in: cytosol
Enzyme or catalyst: hydroxyPro-HIF-alpha:VHL:EloB,C:CUL2:RBX1:LIMD1,AJUBA,WTIP:PHD2,3, ubiquitin-protein transferase activity (EC 6.3.2.19)
Where:
  ub-hydroxyPro-HIF-alpha:VHL:EloB:EloC:CUL2:RBX1:LIMD1,AJUBA,WTIF:PHD2,3 = complex of ub-hydroxyPro-HIF-alpha, PHD2,3:LIMD1,AJUBA,WTIP:VHL:EloB:EloC:CUL2:RBX1
References, PMID: 12101228, 10973499, 10535940, 9891082, 11454738, 22286099, 12538644, 10878807
Followed by: step 10

10. Proteasome proteolyzes ub-HIF-alpha
Equation: ub-hydroxyPro-HIF-alpha:VCB (with or without LIMD1) → VBC complex (with or without LIMD1) + ubiquitin
Takes place in: cytosol
Enzyme or catalyst: 26S proteasome, endopeptidase activity
Where:
  ub-hydroxyPro-HIF-alpha:VCB (with or without LIMD1) = any of ub-hydroxyPro-HIF-alpha:VHL:EloB:EloC:CUL2:RBX1, ub-hydroxyPro-HIF-alpha:VHL:EloB:EloC:CUL2:RBX1:LIMD1,AJUBA,WTIF:PHD2,3
  VBC complex (with or without LIMD1) = any of PHD2,3:LIMD1,AJUBA,WTIP:VHL:EloB:EloC:CUL2:RBX1, RBX1-CUL2-EloB,C-VHL
  ubiquitin = any of RPS27A(1-76), UBA52(1-76), UBC(1-76)
  26S proteasome = complex of 20S core particle, 19S regulatory particle
  20S core particle = complex of 2 20S CP inner ring, 2 20S CP outer ring
  20S CP inner ring = complex of PSMB3, PSMB1, PSMB2, Ghost homologue of PSMB4, Ghost homologue of PSMB6, A0A286ZS34, PSMB7
  20S CP outer ring = complex of Ghost homologue of PSMA1, Ghost homologue of PSMA4, PSMA6, PSMA3, PSMA7, Ghost homologue of PSMA2, Ghost homologue of PSMA5
  19S regulatory particle = complex of 19S RP base, 19S RP lid
  19S RP base = complex of ADRM1, PSMC4:PSMC5, PSMD1, PSMC2:PSMC1:PSMD2, PSMC3:PSMC6
  PSMC4:PSMC5 = complex of Ghost homologue of PSMC5, PSMC4
  PSMC2:PSMC1:PSMD2 = complex of PSMD2, PSMC2:PSMC1
  PSMC2:PSMC1 = complex of PSMC2, PSMC1
  PSMC3:PSMC6 = complex of PSMC3, PSMC6
  19S RP lid = complex of PSMD8, 19S RP lid particle 2
  19S RP lid particle 2 = complex of 19S RP lid particle 3, 19S RP Lid Module 1
  19S RP lid particle 3 = complex of PSMD6, PSMD3, Ghost homologue of SEM1
  19S RP Lid Module 1 = complex of PSMD11, PSMD7:PSMD12:PSMD13:PSMD14
  PSMD7:PSMD12:PSMD13:PSMD14 = complex of PSMD12, PSMD7, PSMD14, PSMD13
References, PMID: 12101228, 11292862, 11292861, 11454738

Participating genes (42): A0A286ZS34, A0A8W4FIM7, ADRM1, AJUBA, CUL2, EGLN1, EGLN3, ELOB, EPAS1, HIF1A, HIF3A, LIMD1, PSMA3, PSMA6, PSMA7, PSMB1, PSMB2, PSMB3, PSMB7, PSMC1, PSMC2, PSMC3, PSMC4, PSMC6, PSMD1, PSMD11, PSMD12, PSMD13, PSMD14, PSMD2, PSMD3, PSMD6, PSMD7, PSMD8, RBX1, RPS27A, UBA52, UBC, UBE2D1, UBE2D2, UBE2D3, WTIP